A KEGG organism pathway
Organism: Dermochelys coriacea (leatherback sea turtle) (Eukaryotes > Animals > Reptiles > Testudines)
Genes are placed on KEGG's reference pathway by orthology. The organism may not use every step.

[Genes]
* FUT8 (119857812): alpha-(1,6)-fucosyltransferase isoform X1 [K00717; EC 2.4.1.68]
* B3GNT2 (119853917): N-acetyllactosaminide beta-1,3-N-acetylglucosaminyltransferase 2 [K00741; EC 2.4.1.149]
* 119858270: N-acetyllactosaminide beta-1,3-N-acetylglucosaminyltransferase 2-like [K00741; EC 2.4.1.149]
* ST3GAL1 (119850925): CMP-N-acetylneuraminate-beta-galactosamide- alpha-2,3-sialyltransferase 1 [K00780; EC 2.4.3.2, 2.4.3.4]
* ST3GAL3 (119860395): CMP-N-acetylneuraminate-beta-1,4-galactoside alpha-2,3-sialyltransferase isoform X3 [K00781; EC 2.4.3.6]
* CHST1 (119857542): carbohydrate sulfotransferase 1 [K01022; EC 2.8.2.21]
* ST3GAL2 (119841271): CMP-N-acetylneuraminate-beta-galactosamide- alpha-2,3-sialyltransferase 2 [K03368; EC 2.4.3.2, 2.4.3.4]
* CHST2 (119861902): carbohydrate 6-sulfotransferase 2 [K04745; EC 2.8.2.-]
* CHST4 (119841233): carbohydrate 6-sulfotransferase 4 [K04746; EC 2.8.2.-]
* B4GALT1 (119855468): beta-1,4-galactosyltransferase 1 isoform X1 [K07966; EC 2.4.1.22, 2.4.1.90, 2.4.1.38, 2.4.1.-]
* B4GALT2 (119860456): beta-1,4-galactosyltransferase 2 isoform X1 [K07967; EC 2.4.1.22, 2.4.1.90, 2.4.1.38, 2.4.1.-]
* B4GALT3 (119847685): beta-1,4-galactosyltransferase 3 [K07968; EC 2.4.1.90, 2.4.1.38, 2.4.1.-]
* 119847973: beta-1,4-galactosyltransferase 3-like [K07968; EC 2.4.1.90, 2.4.1.38, 2.4.1.-]
* 119852559: beta-1,4-galactosyltransferase 3-like [K07968; EC 2.4.1.90, 2.4.1.38, 2.4.1.-]
* B4GALT4 (119852571): beta-1,4-galactosyltransferase 4 [K07969; EC 2.4.1.90, 2.4.1.275, 2.4.1.-]
* B3GNT7 (119861547): beta-1,3-N-acetylglucosaminyltransferase 7 [K09664; EC 2.4.1.-]
* 119841246: carbohydrate 6-sulfotransferase 6 [K09671; EC 2.8.2.-]

The pathway described above: Glycosaminoglycan biosynthesis - keratan sulfate - Dermochelys coriacea (leatherback sea turtle)
KEGG pathway dcc00533
Class: Metabolism > Glycan biosynthesis and metabolism
